A KEGG organism pathway
Organism: Marichromatium purpuratum (Prokaryotes > Bacteria > other Gammaproteobacteria > Marichromatium)
The steps and any description are KEGG's general ones. This genome's genes are matched to them by orthology.
Only part of this genome's gene assignments is listed here.

Interactions and regulation (reference wiring, genes placed by orthology)
  MARPU_07045 [cheA]/MARPU_07455 [cheA]/MARPU_08985 [cheA] activates MARPU_07050 [cheB] group (MARPU_07050 [cheB], MARPU_07465 [cheB], MARPU_08955 [cheB], MARPU_15205 [cheBR]) by phosphorylation.
  MARPU_07050 [cheB] group activates and inhibits MARPU_12845 [mcp]/MARPU_13005 [mcp]/MARPU_15335 [mcp] by demethylation.
  MARPU_12845 [mcp]/MARPU_13005 [mcp]/MARPU_15335 [mcp] activates MARPU_07045 [cheA]/MARPU_07455 [cheA]/MARPU_08985 [cheA].
  MARPU_08965 [cheD] activates MARPU_12845 [mcp]/MARPU_13005 [mcp]/MARPU_15335 [mcp].
  MARPU_07120 [cheR] group (MARPU_07120 [cheR], MARPU_07460 [cheR], MARPU_08970 [cheR], MARPU_15205 [cheBR]) activates and inhibits MARPU_12845 [mcp]/MARPU_13005 [mcp]/MARPU_15335 [mcp] by methylation.

Genes
  MARPU_07120: chemotaxis protein CheR [K00575; EC 2.1.1.80]
  MARPU_07460: protein-glutamate O-methyltransferase [K00575; EC 2.1.1.80]
  MARPU_08970: chemotaxis protein CheR [K00575; EC 2.1.1.80]
  fliG (MARPU_06950): flagellar motor switch protein FliG [K02410]
  MARPU_12845: methyl-accepting chemotaxis protein [K03406]
  MARPU_13005: methyl-accepting chemotaxis protein [K03406]
  MARPU_15335: methyl-accepting chemotaxis protein [K03406]
  MARPU_07045: chemotaxis protein CheA [K03407; EC 2.7.13.3]
  MARPU_07455: gliding motility protein [K03407; EC 2.7.13.3]
  MARPU_08985: chemotaxis protein CheA [K03407; EC 2.7.13.3]
  MARPU_08965: chemotaxis protein CheD [K03411; EC 3.5.1.44]
  MARPU_07050: chemotaxis protein CheY [K03412; EC 3.1.1.61, 3.5.1.44]
  MARPU_07465: chemotaxis protein CheB [K03412; EC 3.1.1.61, 3.5.1.44]
  MARPU_08955: chemotaxis protein [K03412; EC 3.1.1.61, 3.5.1.44]
  MARPU_15205: chemotaxis protein CheR [K13924; EC 2.1.1.80, 3.1.1.61]

Name of this pathway: Bacterial chemotaxis - Marichromatium purpuratum
KEGG pathway mpur02030
Class: Cellular Processes > Cell motility
